Corynebacterium sp. LaCa101

Carbohydrate-active enzymes of this genome, by CAZy family (locus or protein name [GenBank protein]).
Taxonomy ID: 3391422
Lineage: cellular organisms; Bacteria; Bacillati; Actinomycetota; Actinomycetes; Mycobacteriales; Corynebacteriaceae; Corynebacterium; unclassified Corynebacterium
Glycoside Hydrolases (GH) in 17 proteins; GlycosylTransferases (GT) in 29 proteins; Carbohydrate Esterases (CE) in 5 proteins; Carbohydrate-Binding Modules (CBM) in 2 proteins

GH3
  ACLI1S_002169 [XMN45024.1]
GH13
  ACLI1S_000551 [XMN43462.1]
  ACLI1S_000989 [XMN43889.1]
GH25
  ACLI1S_001694 [XMN44568.1]
  ACLI1S_000997 [XMN43897.1]
GH32
  ACLI1S_000895 [XMN43798.1]
  ACLI1S_000402 [XMN43317.1]
GH76
  ACLI1S_002115 [XMN44972.1]
GH77
  ACLI1S_001781 (MalQ) [XMN44654.1]
GHnc
  ACLI1S_000768 [XMN43673.1]
  ACLI1S_001689 [XMN44563.1]
  ACLI1S_000814 [XMN43719.1]
  ACLI1S_000710 [XMN43616.1]
  ACLI1S_000694 [XMN43600.1]
  ACLI1S_001426 (fragment) [XMN44307.1]
GT2
  ACLI1S_001177 [XMN44067.1]
  ACLI1S_000607 [XMN43518.1]
  ACLI1S_001662 [XMN44537.1]
  ACLI1S_002204 [XMN45058.1]
  ACLI1S_000156 [XMN43085.1]
GT4
  ACLI1S_001669 [XMN44544.1]
  ACLI1S_000287 (MshA) [XMN43208.1]
  ACLI1S_001668 [XMN44543.1]
  ACLI1S_002176 [XMN45031.1]
  ACLI1S_000336 [XMN43255.1]
  ACLI1S_000896 (GlgA) [XMN43799.1]
  ACLI1S_001581 [XMN44461.1]
  ACLI1S_001320 [XMN44209.1]
GT20
  ACLI1S_002016 [XMN44873.1]
GT28
  ACLI1S_001558 (MurG) [XMN44438.1]
GT35
  ACLI1S_001498 [XMN44379.1]
GT39
  ACLI1S_000761 [XMN43666.1]
GT51
  ACLI1S_000225 [XMN43147.1]
  ACLI1S_002266 [XMN45117.1]
GT53
  ACLI1S_000148 [XMN43077.1]
GT81
  ACLI1S_000891 [XMN43794.1]
GT85
  ACLI1S_000149 [XMN43078.1]
GT87
  ACLI1S_001577 (fragment) [XMN44457.1]
  ACLI1S_002088 [XMN44945.1]
  ACLI1S_001022 [XMN43922.1]
GT89
  ACLI1S_002201 [XMN45055.1]
GT119
  ACLI1S_001559 [XMN44439.1]
  ACLI1S_000037 [XMN42972.1]
GTnc
  ACLI1S_001667 [XMN44542.1]
CE1
  ACLI1S_002200 [XMN45054.1]
  ACLI1S_002189 [XMN45044.1]
CE4
  ACLI1S_000018 [XMN42954.1]
CE14
  ACLI1S_000829 (McA) [XMN43733.1]
  ACLI1S_000876 [XMN43779.1]
CBM48+GH13
  ACLI1S_000988 (GlgB) [XMN43888.1]
  ACLI1S_001521 (GlgX) [XMN44402.1]